A KEGG organism pathway
Organism: Thalassoporum mexicanum (Prokaryotes > Bacteria > Cyanobacteriota > Thalassoporum)
The steps and any description are KEGG's general ones. This genome's genes are matched to them by orthology.

Reactions
* Succinate semialdehyde => Succinate. Succinate semialdehyde + NAD+ + H2O <=> Succinate + NADH + H+ (R00713, EC 1.2.1.16). Catalysed by succinate-semialdehyde dehydrogenase / glutarate-semialdehyde dehydrogenase: Pse7367_0141.
* Succinate semialdehyde => Succinate. Succinate semialdehyde + NADP+ + H2O <=> Succinate + NADPH + H+ (R00714, EC 1.2.1.16, 1.2.1.79). Catalysed by succinate-semialdehyde dehydrogenase / glutarate-semialdehyde dehydrogenase: Pse7367_0141.
* L-Glutamate <=> Ammonia + 2-Oxoglutarate. L-Glutamate + NADP+ + H2O <=> 2-Oxoglutarate + Ammonia + NADPH + H+ (R00248, EC 1.4.1.4). Catalysed by glutamate dehydrogenase (NADP+): Pse7367_2193.
* L-Glutamate => L-Glutamine. ATP + L-Glutamate + Ammonia <=> ADP + Orthophosphate + L-Glutamine (R00253, EC 6.3.1.2). Catalysed by glutamine synthetase: Pse7367_1305.
* L-Glutamine => Ammonia + L-Glutamate. L-Glutamine + H2O <=> L-Glutamate + Ammonia (R00256, EC 3.5.1.2, 6.3.5.5). Catalysed by glutaminase: Pse7367_0994; carbamoyl-phosphate synthase large subunit: Pse7367_3647; carbamoyl-phosphate synthase small subunit: Pse7367_2800; phosphoribosylformylglycinamidine synthase subunit PurQ / glutaminase: Pse7367_3498.
* L-Glutamine => Carbamoyl phosphate. 2 ATP + L-Glutamine + HCO3- + H2O <=> 2 ADP + Orthophosphate + L-Glutamate + Carbamoyl phosphate (R00575, EC 6.3.5.5). Catalysed by carbamoyl-phosphate synthase large subunit: Pse7367_3647; carbamoyl-phosphate synthase small subunit: Pse7367_2800.
* L-Glutamine => D-Glucosamine 6-phosphate. L-Glutamine + D-Fructose 6-phosphate <=> L-Glutamate + D-Glucosamine 6-phosphate (R00768, EC 2.6.1.16). Catalysed by glutamine---fructose-6-phosphate transaminase (isomerizing): Pse7367_2909.
* L-Glutamine => 5-Phosphoribosylamine. 5-Phosphoribosylamine + Diphosphate + L-Glutamate <=> L-Glutamine + 5-Phospho-alpha-D-ribose 1-diphosphate + H2O (R01072, EC 2.4.2.14). Catalysed by amidophosphoribosyltransferase: Pse7367_2880.
* (S)-1-Pyrroline-5-carboxylate <=> L-Glutamate. (S)-1-Pyrroline-5-carboxylate + NAD+ + 2 H2O <=> L-Glutamate + NADH + H+ (R00707, EC 1.2.1.88). Catalysed by RHH-type transcriptional regulator, proline utilization regulon repressor / proline dehydrogenase / delta 1-pyrroline-5-carboxylate dehydrogenase: Pse7367_0890.
* (S)-1-Pyrroline-5-carboxylate <=> L-Glutamate. (S)-1-Pyrroline-5-carboxylate + NADP+ + 2 H2O <=> L-Glutamate + NADPH + H+ (R00708, EC 1.2.1.88). Catalysed by RHH-type transcriptional regulator, proline utilization regulon repressor / proline dehydrogenase / delta 1-pyrroline-5-carboxylate dehydrogenase: Pse7367_0890.
* Pyruvate => L-Alanine. L-Alanine + NAD+ + H2O <=> Pyruvate + Ammonia + NADH + H+ (R00396, EC 1.4.1.1). Catalysed by alanine dehydrogenase: Pse7367_3262.
* L-Aspartate <=> Oxaloacetate. L-Aspartate + 2-Oxoglutarate <=> Oxaloacetate + L-Glutamate (R00355, EC 2.6.1.1). Catalysed by aspartate aminotransferase: Pse7367_0814.
* L-Aspartate => Oxaloacetate. L-Aspartate + H2O + Oxygen <=> Oxaloacetate + Ammonia + Hydrogen peroxide (R00357, EC 1.4.3.16). Catalysed by L-aspartate oxidase: Pse7367_3931.
* L-Asparagine => L-Aspartate. L-Asparagine + H2O <=> L-Aspartate + Ammonia (R00485, EC 3.5.1.1). Catalysed by L-asparaginase: Pse7367_0796; L-asparaginase / beta-aspartyl-peptidase: Pse7367_0780.
* L-Aspartate => N6-(1,2-Dicarboxyethyl)-AMP. GTP + IMP + L-Aspartate <=> GDP + Orthophosphate + N6-(1,2-Dicarboxyethyl)-AMP (R01135, EC 6.3.4.4). Catalysed by adenylosuccinate synthase: Pse7367_2261.
* N6-(1,2-Dicarboxyethyl)-AMP => Fumarate. N6-(1,2-Dicarboxyethyl)-AMP <=> Fumarate + AMP (R01083, EC 4.3.2.2). Catalysed by adenylosuccinate lyase: Pse7367_2985.
* L-Aspartate => N-Carbamoyl-L-aspartate. Carbamoyl phosphate + L-Aspartate <=> Orthophosphate + N-Carbamoyl-L-aspartate (R01397, EC 2.1.3.2). Catalysed by aspartate carbamoyltransferase catalytic subunit: Pse7367_0937.
* L-Aspartate => N-(L-Arginino)succinate. ATP + L-Citrulline + L-Aspartate <=> AMP + Diphosphate + N-(L-Arginino)succinate (R01954, EC 6.3.4.5). Catalysed by argininosuccinate synthase: Pse7367_3260.
* N-(L-Arginino)succinate => Fumarate. N-(L-Arginino)succinate <=> Fumarate + L-Arginine (R01086, EC 4.3.2.1). Catalysed by argininosuccinate lyase: Pse7367_0200.

Compounds on the reference map, across all species
Ammonia; Pyruvate; L-Glutamate; 2-Oxoglutarate; Oxaloacetate; L-Alanine; Succinate; L-Aspartate; L-Glutamine; Fumarate; L-Asparagine; Citrate; Carbamoyl phosphate; Succinate semialdehyde; 4-Aminobutanoate; D-Glucosamine 6-phosphate; D-Aspartate; N-Carbamoyl-L-aspartate; 2-Oxoglutaramate; N-Acetyl-L-aspartate; 2-Oxosuccinamate; 5-Phosphoribosylamine; N-(L-Arginino)succinate; N6-(1,2-Dicarboxyethyl)-AMP; (S)-1-Pyrroline-5-carboxylate; N-Acetylaspartylglutamate; beta-Citryl-L-glutamate; N-Acetylaspartylglutamylglutamate

This pathway is Alanine, aspartate and glutamate metabolism - Thalassoporum mexicanum.
KEGG pathway pseu00250
Class: Metabolism > Amino acid metabolism

Related pathways
* Glycolysis / Gluconeogenesis; Citrate cycle (TCA cycle); Arginine biosynthesis; Purine metabolism; Pyrimidine metabolism; Glycine, serine and threonine metabolism; Monobactam biosynthesis; Lysine biosynthesis; Arginine and proline metabolism; Histidine metabolism; beta-Alanine metabolism; Cyanoamino acid metabolism; D-Amino acid metabolism; Glutathione metabolism; Amino sugar and nucleotide sugar metabolism; Pyruvate metabolism; Glyoxylate and dicarboxylate metabolism; Butanoate metabolism; C5-Branched dibasic acid metabolism; Nicotinate and nicotinamide metabolism; Pantothenate and CoA biosynthesis; Porphyrin metabolism; Nitrogen metabolism
